Organism: Acidaminococcus intestini RyC-MR95, genome GCF_000230275.1 (Negativicutes); 1 of 33 orthologous groups of one pathway present.

- Rpl7Ae, Ribosomal protein L7Ae (RNA K-turn-binding protein) (COG1358): ACIN_RS07665 (WP_014128713.1, 97 aa), ACIN_RS11380 (WP_009016330.1, 84 aa)
Not found in this genome: RPP1A (COG2058), RPL13 (COG4352), RPL14A (COG2163), RPL15A (COG1632), RPL18A (COG1727), RPL19A (COG2147), RPL20A (COG2157), RPL21A (COG2139), RPL24A (COG2075), RPL30E (COG1911), RPL31A (COG2097), Rpl32e (COG1717), RPL34A (COG2174), Rpl35A (COG2451), RPL43A (COG1997), RPL37A (COG2126), RPL39 (COG2167), RPL40A (COG1552), RPL42A (COG1631), RPS3A (COG1890), RPS4A (COG1471), RPS6A (COG2125), RPS8A (COG2007), RPS17A (COG1383), RPS19A (COG2238), RPS24A (COG2004), RPS25 (COG4901), RPS26B (COG4830), RPS27ae (COG1998), RPS27A (COG2051), RPS28A (COG2053), RPS30 (COG4919)

Pathway or system: Archaeal ribosomal proteins.
